FAD biosynthesis in Triplophysa tibetana

Class: Cofactor biosynthesis. Proteins placed by automatic annotation (unreviewed entries).

Sub-pathway: FAD from FMN
Step 1 of 1: FAD synthase (EC 2.7.7.2). Genes: E1301_Tti006995 (A0A5A9N1X5)
  FMN + ATP + H(+) = FAD + diphosphate [RHEA:17237]
